Threonine and Lysine Metabolism in Marivirga tractuosa DSM 4126
Subsystem of EMBL GEMs Marivirga tractuosa DSM 4126, a genome-scale metabolic model of Marivirga tractuosa DSM 4126. It holds 13 reactions and 17 genes.
The model file names no subsystems; reactions are grouped by the subsystem or pathway that their identifiers have in BiGG, VMH, KEGG or MetaCyc, so a group may be only a fragment of its pathway.

1. Aspartate kinase, EC 2.7.2.4
   L-Aspartate + ATP <-> 4-Phospho-L-aspartate + ADP  (cytosol)
   Genes: WP_013454628.1 or WP_013454982.1

2. Aspartate-semialdehyde dehydrogenase, EC 1.2.1.11
   L-Aspartate 4-semialdehyde + NADP+ + Phosphate <-> 4-Phospho-L-aspartate + H+ + NADPH  (cytosol)
   Genes: WP_013454263.1

3. L-allo-threonine dehydrogenase, EC 1.1.1.381
   L-Allo-threonine + NADP+ <-> L-2-Amino-3-oxobutanoate + H+ + NADPH  (cytosol)
   Genes: WP_013455347.1

4. Homoserine dehydrogenase (NADPH), EC 1.1.1.3
   L-Homoserine + NADP+ <-> L-Aspartate 4-semialdehyde + H+ + NADPH  (cytosol)
   Genes: WP_013453285.1 or WP_013454982.1

5. Dihydrodipicolinate synthase
   L-Aspartate 4-semialdehyde + Pyruvate -> 2,3-Dihydrodipicolinate + H+ + 2 H2O  (cytosol)
   Genes: WP_013452969.1

6. Dihydrodipicolinate reductase (NADPH), EC 1.3.1.26
   2,3-Dihydrodipicolinate + H+ + NADPH -> NADP+ + 2,3,4,5-Tetrahydrodipicolinate  (cytosol)
   Genes: WP_013455861.1

7. Tetrahydrodipicolinate succinylase, EC 2.3.1.117
   H2O + Succinyl-CoA + 2,3,4,5-Tetrahydrodipicolinate -> CoA + N-Succinyl-2-L-amino-6-oxoheptanedioate  (cytosol)
   Genes: WP_013452721.1 or WP_013452841.1 or WP_013455701.1

8. Succinyldiaminopimelate transaminase, EC 2.6.1.17
   2-Oxoglutarate + N-Succinyl-LL-2,6-diaminoheptanedioate <-> L-Glutamate + N-Succinyl-2-L-amino-6-oxoheptanedioate  (cytosol)
   Genes: WP_013452452.1

9. Homoserine kinase, EC 2.7.1.39
   ATP + L-Homoserine -> ADP + H+ + O-Phospho-L-homoserine  (cytosol)
   Genes: WP_013454983.1

10. Threonine synthase, EC 4.2.3.1
   H2O + O-Phospho-L-homoserine -> Phosphate + L-Threonine  (cytosol)
   Genes: WP_013454984.1

11. Succinyl-diaminopimelate desuccinylase, EC 3.5.1.18
   H2O + N-Succinyl-LL-2,6-diaminoheptanedioate -> LL-2,6-Diaminoheptanedioate + Succinate  (cytosol)
   Genes: WP_049783993.1

12. Diaminopimelate epimerase, EC 5.1.1.7
   LL-2,6-Diaminoheptanedioate <-> Meso-2,6-Diaminoheptanedioate  (cytosol)
   Genes: WP_013453894.1

13. Diaminopimelate decarboxylase, EC 4.1.1.20
   Meso-2,6-Diaminoheptanedioate + H+ -> CO2 + L-Lysine  (cytosol)
   Genes: WP_013454286.1 or WP_013455360.1